Biotin biosynthesis in Paramagnetospirillum caucaseum

Class: Cofactor biosynthesis. Proteins placed by automatic annotation (unreviewed entries).

Sub-pathway: 7,8-diaminononanoate from 8-amino-7-oxononanoate (SAM route)
Step 1 of 1: adenosylmethionine--8-amino-7-oxononanoate transaminase (EC 2.6.1.62). Genes: bioA (H261_11144, M2ZR79)
  (8S)-8-amino-7-oxononanoate + S-adenosyl-L-methionine = S-adenosyl-4-methylsulfanyl-2-oxobutanoate + (7R,8S)-7,8-diammoniononanoate [RHEA:16861]

Sub-pathway: biotin from 7,8-diaminononanoate
Step 1 of 2: dethiobiotin synthase (EC 6.3.3.3). Genes: bioD (H261_11139, M2Y9X3)
  (7R,8S)-7,8-diammoniononanoate + CO2 + ATP = (4R,5S)-dethiobiotin + ADP + phosphate + 3 H(+) [RHEA:15805]
Step 2 of 2: biotin synthase (EC 2.8.1.6). Genes: bioB (H261_11119, M2ZR74)
  (4R,5S)-dethiobiotin + (sulfur carrier)-SH + 2 reduced [2Fe-2S]-[ferredoxin] + 2 S-adenosyl-L-methionine = (sulfur carrier)-H + biotin + 2 5'-deoxyadenosine + 2 L-methionine + 2 oxidized [2Fe-2S]-[ferredoxin] [RHEA:22060]
